Oxidative phosphorylation - Leucobacter coleopterorum
KEGG pathway leb00190
Organism: Leucobacter coleopterorum (Prokaryotes > Bacteria > Actinomycetota > Leucobacter)
The steps and any description are KEGG's general ones. This genome's genes are matched to them by orthology.
Only part of this genome's gene assignments is listed here.
Class: Metabolism > Energy metabolism

[Reactions]
Succinate + Quinone => Fumarate + Hydroquinone. Quinone + Succinate <=> Hydroquinone + Fumarate (R02164, EC 1.3.5.1). Catalysed by succinate dehydrogenase flavoprotein subunit: G7066_14025; succinate dehydrogenase cytochrome b subunit: sdhC (G7066_14035); succinate dehydrogenase membrane anchor subunit: G7066_14030.

[Other genes on the map]
cydB (G7066_07930): cytochrome bd ubiquinol oxidase subunit II [K00426; EC 7.1.1.7]
G7066_12700: RNA degradosome polyphosphate kinase [K00937; EC 2.7.4.1]
ppa (G7066_12360): inorganic pyrophosphatase [K01507; EC 3.6.1.1]
atpB (G7066_11280): F-type H+-transporting ATPase subunit a [K02108]
atpE (G7066_11275): F-type H+-transporting ATPase subunit c [K02110]
atpD (G7066_11250): F-type H+/Na+-transporting ATPase subunit beta [K02112; EC 7.1.2.2, 7.2.2.1]
atpH (G7066_11265): F-type H+-transporting ATPase subunit delta [K02113]
ctaD (G7066_06785): cytochrome c oxidase subunit I [K02274; EC 7.1.1.9]
coxB (G7066_06780): cytochrome c oxidase subunit II [K02275; EC 7.1.1.9]
ppk2 (G7066_03215): polyphosphate kinase [K22468; EC 2.7.4.34]

[Modules complete in this genome]
Succinate dehydrogenase, prokaryotes (M00149)
Cytochrome c oxidase, prokaryotes (M00155)
